A KEGG organism pathway
Organism: Lactobacillus iners (Prokaryotes > Bacteria > Bacilli > Lactobacillus)
The steps and any description are KEGG's general ones. This genome's genes are matched to them by orthology.

## Reactions
  D-Glucose 1-phosphate => UDP-glucose. UTP + D-Glucose 1-phosphate <=> Diphosphate + UDP-glucose (R00289, EC 2.7.7.9). Catalysed by UTP--glucose-1-phosphate uridylyltransferase: galU (GYK47_01370).
  Starch => D-Glucose 1-phosphate. Starch + Orthophosphate <=> Amylose + D-Glucose 1-phosphate (R02111, EC 2.4.1.1). Catalysed by pullulanase: pulA (GYK47_01670), pulA (GYK47_01695).
  D-Glucose 1-phosphate <=> D-Glucose 6-phosphate (R08639, EC 5.4.2.2). Catalysed by phosphoglucomutase: GYK47_00225.
  beta-D-Glucose 1-phosphate <=> D-Glucose 6-phosphate (R11310, EC 5.4.2.6). Catalysed by beta-phosphoglucomutase: pgmB (GYK47_05055).
  D-Glucose 6-phosphate <=> D-Fructose 6-phosphate (R00771, EC 5.3.1.9). Catalysed by glucose-6-phosphate isomerase: GYK47_00895.
  alpha,alpha'-Trehalose 6-phosphate => D-Glucose + D-Glucose 6-phosphate. H2O + alpha,alpha'-Trehalose 6-phosphate <=> D-Glucose + D-Glucose 6-phosphate (R00837, EC 3.2.1.122). Catalysed by maltose-6'-phosphate glucosidase: GYK47_04755.
  alpha,alpha-Trehalose => alpha,alpha'-Trehalose 6-phosphate. alpha,alpha-Trehalose + Protein N(pi)-phospho-L-histidine <=> alpha,alpha'-Trehalose 6-phosphate + Protein histidine (R02780, EC 2.7.1.201). Catalysed by sugar PTS system EIIA component: GYK47_04735.
  Cellobiose => 6-Phospho-beta-D-glucosyl-(1,4)-D-glucose. Protein N(pi)-phospho-L-histidine + Cellobiose <=> Protein histidine + 6-Phospho-beta-D-glucosyl-(1,4)-D-glucose (R11172, EC 2.7.1.205). Catalysed by cellobiose PTS system EIIB component: GYK47_05925.
  Starch <=> Dextrin + Maltose (R02112, EC 3.2.1.133). Catalysed by cyclomaltodextrinase / maltogenic alpha-amylase / neopullulanase: GYK47_05065.
  Maltose => D-Glucose. Maltose + H2O <=> 2 D-Glucose (R00028, EC 3.2.1.20). Catalysed by alpha-glucosidase: GYK47_04330, GYK47_05070.
  Maltose => D-Glucose + beta-D-Glucose 1-phosphate. Maltose + Orthophosphate <=> D-Glucose + beta-D-Glucose 1-phosphate (R01555, EC 2.4.1.8). Catalysed by maltose phosphorylase: GYK47_05060.
  Maltose => Maltose 6'-phosphate. Protein N(pi)-phospho-L-histidine + Maltose <=> Protein histidine + Maltose 6'-phosphate (R04111, EC 2.7.1.208). Catalysed by alpha-glucoside PTS system EIICB component: GYK47_04750; sugar PTS system EIIA component: GYK47_04735.
  Maltose 6'-phosphate => D-Glucose + D-Glucose 6-phosphate. H2O + Maltose 6'-phosphate <=> D-Glucose + D-Glucose 6-phosphate (R00838, EC 3.2.1.122). Catalysed by maltose-6'-phosphate glucosidase: GYK47_04755.
  Cyclomaltodextrin => Maltodextrin. Cyclomaltodextrin + H2O <=> Maltodextrin (R03122, EC 3.2.1.54). Catalysed by cyclomaltodextrinase / maltogenic alpha-amylase / neopullulanase: GYK47_05065.
  Maltodextrin => Maltose. Maltodextrin + H2O <=> Maltose (R11262, EC 3.2.1.133). Catalysed by cyclomaltodextrinase / maltogenic alpha-amylase / neopullulanase: GYK47_05065.
  Sucrose => D-Glucose + D-Fructose. Sucrose + H2O <=> D-Fructose + D-Glucose (R00801, EC 3.2.1.20). Catalysed by alpha-glucosidase: GYK47_04330, GYK47_05070.

This pathway is Starch and sucrose metabolism - Lactobacillus iners.
KEGG pathway lid00500
Class: Metabolism > Carbohydrate metabolism
